One subsystem of Gut microbiome atlas model msp_0615, a genome-scale metabolic model of unclassified Oscillospiraceae (metagenomic species pangenome msp_0615): 12 reactions.
The model file names no subsystems; reactions are grouped by the subsystem or pathway that their identifiers have in BiGG, VMH, KEGG or MetaCyc, so a group may be only a fragment of its pathway.

reaction | equation | compartment | EC | gene rule | PMID
5,6,7,8-Tetrahydrofolate:NAD+ oxidoreductase | NADH + H+ + Dihydrofolate -> NAD + Tetrahydrofolate | cytosol | 1.5.1.3 | - | -
Formate:tetrahydrofolate ligase (ADP-forming) | ATP + Formate + Tetrahydrofolate -> ADP + Phosphate + 10-Formyltetrahydrofolate | cytosol | 3.5.4.9, 6.3.4.3 | - | -
5,10-Methenyltetrahydrofolate 5-hydrolase(decyclizing) | H2O + 5-10-Methenyltetrahydrofolate <-> H+ + 10-Formyltetrahydrofolate | cytosol | 3.5.4.9, 6.3.4.3 | - | -
10-Formyltetrahydrofolate:L-methionyl-tRNA N-formyltransferase | 10-Formyltetrahydrofolate + L-Methionyl-tRNA -> H+ + Tetrahydrofolate + N-Formylmethionyl-tRNA | cytosol | 2.1.2.9 | - | -
dihydrofolate reductase | 2 NADP + Tetrahydrofolate -> 2 NADPH + 2 H+ + Folate | cytosol | 1.5.1.3 | - | -
5,6,7,8-Tetrahydrofolate:NAD+ oxidoreductase | 2 NAD + Tetrahydrofolate <-> 2 NADH + 2 H+ + Folate | cytosol | 1.5.1.3 | - | -
5,6,7,8-Tetrahydrofolate:NADP+ oxidoreductase | NADPH + H+ + Dihydrofolate -> NADP + Tetrahydrofolate | cytosol | 1.5.1.3 | - | -
5,10-methylenetetrahydrofolate:NADP+ oxidoreductase | NADP + 5-10-Methylenetetrahydrofolate <-> NADPH + 5-10-Methenyltetrahydrofolate | cytosol | 1.5.1.5 | - | -
rxn03005 | H2O + 5-10-Methenyltetrahydrofolate + GAR -> 2 H+ + Tetrahydrofolate + N-Formyl-GAR | cytosol | 2.1.2.2 | - | -
Dihydrofolate:NAD+ oxidoreductase | NAD + Dihydrofolate -> NADH + H+ + Folate | cytosol | 1.5.1.3 | - | -
Dihydrofolate:NADP+ oxidoreductase | NADP + Dihydrofolate -> NADPH + H+ + Folate | cytosol | 1.5.1.3 | - | -
5-methyltetrahydrofolate:NAD+ oxidoreductase | NADH + H+ + 5-10-Methylenetetrahydrofolate -> NAD + 5-Methyltetrahydrofolate | cytosol | 1.5.1.20 | - | -

Subsystem: One carbon pool by folate